AGORA2 Blautia coccoides YL58: Lysine metabolism
Organism: Blautia coccoides YL58
6 reactions and 8 genes.

1. L,L-diaminopimelate aminotransferase (26DAPLLAT), EC 2.6.1.83
   LL-2,6-Diaminoheptanedioate + 2-Oxoglutarate <=> L-glutamate + Water + proton + 2,3,4,5-Tetrahydrodipicolinate  (cytosol)
   Genes: ADH70_RS18800
   MetaNetX MNXR33992

2. succinyldiaminopimelate transaminase (SDPTA), EC 2.6.1.17
   2-Oxoglutarate + N-Succinyl-LL-2,6-diaminoheptanedioate <=> L-glutamate + N-Succinyl-2-L-amino-6-oxoheptanedioate  (cytosol)
   Genes: ADH70_RS11955
   MetaNetX MNXR32377

3. diaminopimelate epimerase (DAPE), EC 5.1.1.7
   LL-2,6-Diaminoheptanedioate <=> meso-2,6-Diaminoheptanedioate  (cytosol)
   Genes: ADH70_RS23920 or ADH70_RS22195
   MetaNetX MNXR1432

4. diaminopimelate decarboxylase (DAPDC), EC 4.1.1.20
   meso-2,6-Diaminoheptanedioate + proton => Carbon dioxide + L-lysine  (cytosol)
   Genes: ADH70_RS01460 or ADH70_RS10755 or ADH70_RS05530
   MetaNetX MNXR1430

5. Lysine 2,3-aminomutase (EC 5.4.3.2) (LYSAM)
   L-lysine <=> (3S)-3,6-Diaminohexanoate  (cytosol)
   Genes: ADH70_RS16100
   MetaNetX MNXR3345

6. L-2-Amino-6-oxopimelate conversion to 2,3,4,5-Tetrahydrodipicolinate (spontaneous) (L2A6ODs)
   L-2-Amino-6-oxopimelate => Water + proton + 2,3,4,5-Tetrahydrodipicolinate  (cytosol)
   MetaNetX MNXR15641

Genes: ADH70_RS18800, ADH70_RS01460, ADH70_RS10755, ADH70_RS05530, ADH70_RS23920, ADH70_RS22195, ADH70_RS16100, ADH70_RS11955